Organism: Hordeum vulgare
Source: MapMan bin assignment (PLAZA 5.0)

Genes assigned to this bin (1):
- Horvu_MOREX_2H01G212200

MapMan bin: Protein translocation > nucleus > nucleocytoplasmic transport > cargo receptor activities > export karyopherin (XPO3/XPOT)
Identifier: 23.5.1.2.11
Parent bin: Protein translocation > nucleus > nucleocytoplasmic transport > cargo receptor activities
